L-lysine biosynthesis via DAP pathway in Lachnobacterium bovis DSM 14045

Class: Amino-acid biosynthesis. Proteins placed by automatic annotation (unreviewed entries).

Sub-pathway: (S)-tetrahydrodipicolinate from L-aspartate
Step 1 of 4: aspartate kinase (EC 2.7.2.4). Genes: SAMN02910414_00807 (A0A1H3HAI1)
  L-aspartate + ATP = 4-phospho-L-aspartate + ADP [RHEA:23776]
Step 3 of 4: 4-hydroxy-tetrahydrodipicolinate synthase (EC 4.3.3.7). Genes: dapA (SAMN02910414_00889, A0A1H3HLD3), dapA (SAMN02910414_01129, A0A1H3ICS0)
  L-aspartate 4-semialdehyde + pyruvate = (2S,4S)-4-hydroxy-2,3,4,5-tetrahydrodipicolinate + H2O + H(+) [RHEA:34171]
Step 4 of 4: 4-hydroxy-tetrahydrodipicolinate reductase (EC 1.17.1.8). Genes: dapB (SAMN02910414_01128, A0A1H3IDV2)
  (S)-2,3,4,5-tetrahydrodipicolinate + NAD(+) + H2O = (2S,4S)-4-hydroxy-2,3,4,5-tetrahydrodipicolinate + NADH + H(+) [RHEA:35323]
  (S)-2,3,4,5-tetrahydrodipicolinate + NADP(+) + H2O = (2S,4S)-4-hydroxy-2,3,4,5-tetrahydrodipicolinate + NADPH + H(+) [RHEA:35331]

Sub-pathway: DL-2,6-diaminopimelate from (S)-tetrahydrodipicolinate
Step 1 of 1: diaminopimelate dehydrogenase (EC 1.4.1.16). Genes: SAMN02910414_00228 (A0A1H3FDF6)
  meso-2,6-diaminopimelate + NADP(+) + H2O = (S)-2-amino-6-oxoheptanedioate + NH4(+) + NADPH + H(+) [RHEA:13561]

Sub-pathway: LL-2,6-diaminopimelate from (S)-tetrahydrodipicolinate (aminotransferase route)
Step 1 of 1: LL-diaminopimelate aminotransferase (EC 2.6.1.83). Genes: dapL (SAMN02910414_01487, A0A1H3JJ25)
  (2S,6S)-2,6-diaminopimelate + 2-oxoglutarate = (S)-2,3,4,5-tetrahydrodipicolinate + L-glutamate + H2O + H(+) [RHEA:23988]

Sub-pathway: DL-2,6-diaminopimelate from LL-2,6-diaminopimelate
Step 1 of 1: diaminopimelate epimerase (EC 5.1.1.7). Genes: dapF (SAMN02910414_00891, A0A1H3HNC0)
  (2S,6S)-2,6-diaminopimelate = meso-2,6-diaminopimelate [RHEA:15393]
